Methylglyoxal Metabolism in Saccharomonospora paurometabolica YIM 90007
Subsystem of EMBL GEMs Saccharomonospora paurometabolica YIM 90007, a genome-scale metabolic model of Saccharomonospora paurometabolica YIM 90007. It holds 4 reactions and 5 genes.
The model file names no subsystems; reactions are grouped by the subsystem or pathway that their identifiers have in BiGG, VMH, KEGG or MetaCyc, so a group may be only a fragment of its pathway.

1. Hydroxyacylglutathione hydrolase, EC 3.1.2.6
   H2O + (R)-S-Lactoylglutathione → Reduced glutathione + H+ + D-Lactate  (cytosol)
   Genes: WP_007027269.1

2. Lacaldehyde reductase (R-propane-1,2-diol forming), EC 1.1.1.77
   H+ + D-Lactaldehyde + Nicotinamide adenine dinucleotide - reduced ⇌ (R)-Propane-1,2-diol + Nicotinamide adenine dinucleotide  (cytosol)

3. Methylglyoxal synthase, EC 4.2.3.3
   Dihydroxyacetone phosphate → Methylglyoxal + Phosphate  (cytosol)
   Genes: WP_007023086.1 (can also be spontaneous)

4. Aldose reductase (methylglyoxal), EC 1.1.1.-
   H+ + Methylglyoxal + Nicotinamide adenine dinucleotide phosphate - reduced → Acetol + Nicotinamide adenine dinucleotide phosphate  (cytosol)
   Genes: WP_007023952.1 or WP_007024931.1 or WP_007026532.1

Genes: WP_007023952.1, WP_007024931.1, WP_007026532.1, WP_007027269.1, WP_007023086.1